Lipopolysaccharide biosynthesis in Limnobaculum zhutongyuii

Class: Bacterial outer membrane biogenesis. Proteins placed by automatic annotation (unreviewed entries).

Member: 3-deoxy-manno-octulosonate-8-phosphatase (EC 3.1.3.45). Genes: kdsC (EKN56_16190, A0A411WNU0)
  3-deoxy-alpha-D-manno-2-octulosonate-8-phosphate + H2O = 3-deoxy-alpha-D-manno-oct-2-ulosonate + phosphate [RHEA:11500]
Member: 3-deoxy-8-phosphooctulonate synthase (EC 2.5.1.55). Genes: kdsA (EKN56_09230, A0A411WK38)
  D-arabinose 5-phosphate + phosphoenolpyruvate + H2O = 3-deoxy-alpha-D-manno-2-octulosonate-8-phosphate + phosphate [RHEA:14053]
Member: Kdo2-lipid IVA acyltransferase (EC 2.3.1.241). Genes: lpxL (EKN56_08405, A0A411WJS5), lpxL (EKN56_15510, A0A411WNE6)
  an alpha-Kdo-(2->4)-alpha-Kdo-(2->6)-lipid IVA + a fatty acyl-[ACP] = an alpha-Kdo-(2->4)-alpha-Kdo-(2->6)-(acyl)-lipid IVA + holo-[ACP] [RHEA:69396]
Member: acyl-Kdo2-lipid IVA acyltransferase (EC 2.3.1.243). Genes: msbB (EKN56_08875, A0A411WK12)
  an alpha-Kdo-(2->4)-alpha-Kdo-(2->6)-(acyl)-lipid IVA + a fatty acyl-[ACP] = an alpha-Kdo-(2->4)-alpha-Kdo-(2->6)-lipid A + holo-[ACP] [RHEA:69400]
Member: Kdo2-lipid A phosphotransferase (EC 2.7.4.29). Genes: lpxT (EKN56_05455, A0A411WI88)
  an alpha-Kdo-(2->4)-alpha-Kdo-(2->6)-lipid A + di-trans,octa-cis-undecaprenyl diphosphate = an alpha-D-Kdo-(2->4)-alpha-D-Kdo-(2->6)-lipid A 1-diphosphate + di-trans,octa-cis-undecaprenyl phosphate [RHEA:74291]
